One subsystem of EMBL GEMs Sphingomonas jaspsi DSM 18422, a genome-scale metabolic model of Sphingomonas jaspsi DSM 18422: 10 reactions and 10 genes.
The model file names no subsystems; reactions are grouped by the subsystem or pathway that their identifiers have in BiGG, VMH, KEGG or MetaCyc, so a group may be only a fragment of its pathway.

1. Oxoglutarate dehydrogenase (dihydrolipoamide S-succinyltransferase), EC 2.3.1.61
   CoA + S Succinyldihydrolipoamide -> Succinyl-CoA + Dihydrolipoamide  (cytosol)
   Genes: WP_037499728.1 or WP_037502519.1

2. Succinyl-CoA synthetase (ADP-forming), EC 6.2.1.5
   ATP + CoA + Succinate <-> ADP + Phosphate + Succinyl-CoA  (cytosol)
   Genes: WP_037499019.1 and WP_037499726.1

3. Fumarase, EC 4.2.1.2
   Fumarate + H2O <-> L-Malate  (cytosol)
   Genes: WP_037498189.1

4. Malate dehydrogenase, EC 1.1.1.37
   L-Malate + NAD+ <-> H+ + NADH + Oxaloacetate  (cytosol)
   Genes: WP_037499724.1

5. Citrate synthase, EC 2.3.3.3
   Acetyl-CoA + H2O + Oxaloacetate -> Citrate + CoA + H+  (cytosol)
   Genes: WP_037501886.1

6. Aconitase, EC 4.2.1.3
   Citrate <-> Isocitrate  (cytosol)
   Genes: WP_037498181.1

7. Aconitase (half-reaction B, Isocitrate hydro-lyase), EC 4.2.1.3
   Cis-Aconitate + H2O <-> Isocitrate  (cytosol)
   Genes: WP_037498181.1

8. Isocitrate dehydrogenase (NADP), EC 1.1.1.42
   Isocitrate + NADP+ <-> 2-Oxoglutarate + CO2 + NADPH  (cytosol)
   Genes: WP_037501317.1

9. Aconitase (half-reaction A, Citrate hydro-lyase), EC 4.2.1.3
   Citrate <-> Cis-Aconitate + H2O  (cytosol)
   Genes: WP_037498181.1

10. Citrate lyase, EC 4.1.3.6
   Citrate -> Acetate + Oxaloacetate  (cytosol)
   Genes: WP_037503045.1

Genes: WP_037498181.1, WP_037499728.1, WP_037502519.1, WP_037503045.1, WP_037501886.1, WP_037498189.1, WP_037501317.1, WP_037499724.1, WP_037499019.1, WP_037499726.1

Subsystem: Citric Acid Cycle